Alpha-ribazole biosynthesis in Megasphaera hutchinsoni

Class: Nucleoside biosynthesis. Proteins placed by automatic annotation (unreviewed entries).

Sub-pathway: alpha-ribazole from 5,6-dimethylbenzimidazole
Step 1 of 2: nicotinate-nucleotide--dimethylbenzimidazole phosphoribosyltransferase (EC 2.4.2.21). Genes: HMPREF3182_01333 (A0A134CEC3), HMPREF3182_00399 (A0A134CK86)
  5,6-dimethylbenzimidazole + nicotinate beta-D-ribonucleotide = alpha-ribazole 5'-phosphate + nicotinate + H(+) [RHEA:11196]
